Organism: Gymnodinialimonas ceratoperidinii. Proteins placed by automatic annotation (unreviewed entries).

Sub-pathway: 3-deoxy-D-manno-octulosonate from D-ribulose 5-phosphate
Step 2 of 3: 3-deoxy-8-phosphooctulonate synthase (EC 2.5.1.55). Genes: kdsA (KYE46_04645, A0A8F6YBV5)
  D-arabinose 5-phosphate + phosphoenolpyruvate + H2O = 3-deoxy-alpha-D-manno-2-octulosonate-8-phosphate + phosphate [RHEA:14053]

Pathway: 3-deoxy-D-manno-octulosonate biosynthesis (carbohydrate biosynthesis) in Gymnodinialimonas ceratoperidinii.
